Organism: Denitrobacterium detoxificans. Proteins placed by automatic annotation (unreviewed entries).

Member: triose-phosphate isomerase (EC 5.3.1.1). Genes: tpiA (SAMN02910314_01420, A0A172RY68)
  D-glyceraldehyde 3-phosphate = dihydroxyacetone phosphate [RHEA:18585]

Pathway: gluconeogenesis (carbohydrate biosynthesis) in Denitrobacterium detoxificans.
